Glyoxylate Metabolism in Bacillus lentus NBRC 16444
Subsystem of EMBL GEMs Bacillus lentus NBRC 16444, a genome-scale metabolic model of Bacillus lentus NBRC 16444. It holds 3 reactions and 2 genes.
The model file names no subsystems; reactions are grouped by the subsystem or pathway that their identifiers have in BiGG, VMH, KEGG or MetaCyc, so a group may be only a fragment of its pathway.

1. Glycerate kinase, EC 2.7.1.31
   ATP + (R)-Glycerate → 3-Phospho-D-glycerate + ADP + H+  (cytosol)
   Genes: WP_066143379.1

2. Glycolate dehydrogenase (NAD), EC 1.1.1.79
   Glyoxylate + H+ + NADH → Glycolate + NAD+  (cytosol)
   Genes: WP_066136150.1

3. Glycolate dehydrogenase (NADP), EC 1.1.1.79
   Glyoxylate + H+ + NADPH → Glycolate + NADP+  (cytosol)
   Genes: WP_066136150.1

Genes: WP_066143379.1, WP_066136150.1